Haecon_GEMv07 (haecon-GEM): Bile acid biosynthesis
Organism: Haemonchus contortus
197 reactions and 53 genes.

reaction | equation | compartment | EC | gene rule | PMID
MAR01595: 7alpha-Hydroxy-5beta-cholestan-3-one:NADP+ delta4-oxidoreductase | 7alpha,12alpha-dihydroxycholest-4-en-3-one + H+ + NADPH → 7alpha,12alpha-dihydroxy-5beta-cholestan-3-one + NADP+ | cytosol | - | V3C99_000626 | 7508385
MAR01598: 3alpha,7alpha,12alpha-Trihydroxy-5beta-cholestane:NAD+ oxidoreductase (B-specific) | 7alpha,12alpha-dihydroxy-5beta-cholestan-3-one + H+ + NADH → 5beta-cholestan-3alpha,7alpha,12alpha-triol + NAD+ | cytosol | - | V3C99_000626 | 1591235, 3459552
MAR01604 | 5beta-cholestan-3alpha,7alpha,12alpha-triol + H+ + NADPH + O2 → 5beta-cholestane-3alpha,7alpha,12alpha,26-tetrol + H2O + NADP+ | cytosol | - | V3C99_012602 | 1591235, 271969, 4026854, 7077149
MAR01608 | 5beta-cholestane-3alpha,7alpha,12alpha,26-tetrol + NAD+ → 3alpha,7alpha,12alpha-trihydroxy-5beta-cholestan-26-al + H+ + NADH | cytosol | - | V3C99_012602 | 1591235, 6338006
MAR01611: 3alpha,7alpha,12alpha-Trihydroxy-5beta-cholestan-26-al:NAD+ 26-oxidoreductase | 3alpha,7alpha,12alpha-trihydroxy-5beta-cholestan-26-al + H2O + NAD+ → 3alpha,7alpha,12alpha-trihydroxy-5beta-cholestanate + 2 H+ + NADH | cytosol | - | V3C99_012602 | 1591235, 5723340, 5914340
MAR03210 | H2O + NADP+ + 3alpha,7alpha,12alpha-trihydroxy-5beta-cholestan-27-al ⇌ 3alpha,7alpha,12alpha-trihydroxy-5beta-cholestanate + 2 H+ + NADPH | cytosol | - | - | 9210654, 9660774
MAR03815: Aldehyde Dehydrogenase (NAD+) | 3alpha,7alpha,12alpha-trihydroxy-5beta-cholestanate + 2 H+ + NADH ⇌ H2O + NAD+ + 3alpha,7alpha,12alpha-trihydroxy-5beta-cholestan-27-al | cytosol | - | V3C99_000187 or V3C99_016653 | 1591235
MAR03774 | 5beta-cholestane-3alpha,7alpha,12alpha,27,27-pentaol ⇌ H2O + 3alpha,7alpha,12alpha-trihydroxy-5beta-cholestan-27-al | cytosol | - | - | 9210654, 9660774
MAR01803 | 3alpha,7alpha,12alpha-trihydroxy-5beta-cholestan-26-al + H+ + NADH ⇌ 5beta-cholestane-3alpha,7alpha,12alpha,27-tetraol + NAD+ | cytosol | - | V3C99_012602 | 9660774
MAR01804 | 5beta-cholestane-3alpha,7alpha,12alpha,27-tetraol + H+ + NADPH + O2 → 5beta-cholestane-3alpha,7alpha,12alpha,27,27-pentaol + H2O + NADP+ | cytosol | - | V3C99_012602 or V3C99_015041 or V3C99_015153 | 9210654, 9660774
MAR03766 | 5beta-cholestane-3alpha,7alpha,12alpha,26-tetrol + H+ + NADPH + O2 → 5beta-cholestane-3alpha,7alpha,12alpha,27,27-pentaol + H2O + NADP+ | cytosol | - | - | 9210654, 9660774
MAR02887: Quinine 3-Monooxygenase | 5beta-cholestan-3alpha,7alpha,12alpha-triol + H+ + NADPH + O2 → H2O + NADP+ + 5beta-cholestane-3alpha,7alpha,12alpha,25-tetrol | cytosol | - | - | 10706592, 11454857, 9931427
MAR02893: Quinine 3-Monooxygenase | H+ + NADPH + O2 + 5beta-cholestane-3alpha,7alpha,12alpha,25-tetrol → H2O + NADP+ + 5beta-cholestane-3alpha,7alpha,12alpha,23,25-pentol | cytosol | - | - | 10706592, 11454857, 9931427
MAR02933: Quinine 3-Monooxygenase | H+ + NADPH + O2 + 5beta-cholestane-3alpha,7alpha,12alpha,25-tetrol → H2O + NADP+ + 5beta-cholestane-3alpha,7alpha,12alpha,24r,25-pentol | cytosol | - | - | 10706592, 11454857, 9931427
MAR02934: Quinine 3-Monooxygenase | H+ + NADPH + O2 + 5beta-cholestane-3alpha,7alpha,12alpha,25-tetrol → H2O + NADP+ + 5beta-cholestane-3alpha,7alpha,12alpha,25,27-pentol | cytosol | - | - | 10706592, 11454857, 9931427
MAR01599: 3alpha,7alpha,12alpha-Trihydroxy-5beta-cholestane:NADP+ oxidoreductase (B-specific) | 7alpha,12alpha-dihydroxy-5beta-cholestan-3-one + H+ + NADPH → 5beta-cholestan-3alpha,7alpha,12alpha-triol + NADP+ | cytosol | - | V3C99_000626 | 1591235, 3459552
MAR01605 | 5beta-cholestan-3alpha,7alpha,12alpha-triol + H+ + NADPH + O2 → 5beta-cholestane-3alpha,7alpha,12alpha,26-tetrol + H2O + NADP+ | mitochondria | - | V3C99_012602 | 1708392, 2019602, 9660774
MAR01609 | 5beta-cholestane-3alpha,7alpha,12alpha,26-tetrol + NAD+ → 3alpha,7alpha,12alpha-trihydroxy-5beta-cholestan-26-al + H+ + NADH | mitochondria | - | V3C99_012602 | -
MAR01613 | 3alpha,7alpha,12alpha-trihydroxy-5beta-cholestan-26-al + NADH + O2 → 3alpha,7alpha,12alpha-trihydroxy-5beta-cholestanate + H2O + NAD+ | mitochondria | - | V3C99_012602 | -
MAR03214 | 3alpha,7alpha,12alpha-trihydroxy-5beta-cholestan-27-al + H2O + NADP+ ⇌ 3alpha,7alpha,12alpha-trihydroxy-5beta-cholestanate + 2 H+ + NADPH | mitochondria | - | V3C99_012602 | 9210654, 9660774
MAR03817: Aldehyde Dehydrogenase (NAD+) | 3alpha,7alpha,12alpha-trihydroxy-5beta-cholestanate + 2 H+ + NADH → 3alpha,7alpha,12alpha-trihydroxy-5beta-cholestan-27-al + H2O + NAD+ | mitochondria | - | V3C99_001712 or V3C99_013685 or V3C99_013686 | 1591235
MAR01806 | 3alpha,7alpha,12alpha-trihydroxy-5beta-cholestan-27-al + H+ + NADH ⇌ 5beta-cholestane-3alpha,7alpha,12alpha,27-tetraol + NAD+ | mitochondria | - | V3C99_012602 | 9660774
MAR01802 | 5beta-cholestan-3alpha,7alpha,12alpha-triol + H+ + NADPH + O2 ⇌ 5beta-cholestane-3alpha,7alpha,12alpha,27-tetraol + H2O + NADP+ | mitochondria | - | V3C99_012602 or V3C99_015041 or V3C99_015153 | 9660774, 9210654
MAR01805 | 5beta-cholestane-3alpha,7alpha,12alpha,27-tetraol + H+ + NADPH + O2 → 5beta-cholestane-3alpha,7alpha,12alpha,27,27-pentaol + H2O + NADP+ | mitochondria | - | V3C99_012602 or V3C99_015041 or V3C99_015153 | 9210654, 9660774
MAR01807 | 3alpha,7alpha,12alpha-trihydroxy-5beta-cholestan-27-al + H2O ⇌ 5beta-cholestane-3alpha,7alpha,12alpha,27,27-pentaol | mitochondria | - | V3C99_012602 | 9210654, 9660774
MAR03209 | 5beta-cholestane-3alpha,7alpha,12alpha,26-tetrol + NAD+ ⇌ 3alpha,7alpha,12alpha-trihydroxy-5beta-cholestan-27-al + H+ + NADH | mitochondria | - | V3C99_012602 | 9660774
MAR01614 | 3alpha,7alpha,12alpha-trihydroxy-5beta-cholestan-26-al + NADPH + O2 → 3alpha,7alpha,12alpha-trihydroxy-5beta-cholestanate + H2O + NADP+ | mitochondria | - | V3C99_012602 | 1708392, 9660774
MAR01610 | 5beta-cholestane-3alpha,7alpha,12alpha,26-tetrol + NADP+ → 3alpha,7alpha,12alpha-trihydroxy-5beta-cholestan-26-al + H+ + NADPH | mitochondria | - | V3C99_012602 | 1708392, 9660774
MAR03768 | 5beta-cholestane-3alpha,7alpha,12alpha,26-tetrol + H+ + NADPH + O2 → 5beta-cholestane-3alpha,7alpha,12alpha,27,27-pentaol + H2O + NADP+ | mitochondria | - | V3C99_012602 | 9210654, 9660774
MAR01632: 3alpha,7alpha,12alpha-trihydroxy-5beta-cholestan-26-oyl-CoA 25-epimerase | 25(R)THCA-CoA → 25(S)THCA-CoA | peroxisome | - | V3C99_007607 | 11864182, 11060344, 10709654
MAR01638 | 25(S)THCA-CoA + FADH2 + O2 → 3alpha,7alpha,12alpha-trihydroxy-5beta-cholest-24-enoyl-CoA + FAD + 2 H2O | peroxisome | - | V3C99_007326 or V3C99_009513 or V3C99_009514 | 11356170, 8943006
MAR01642: (24R,25R)-3alpha,7alpha,12alpha,24-tetrahydroxy-5beta-cholestanoyl-CoA hydro-lyase [(24E)-3alpha,7alpha,12alpha-trihydroxy-5beta-cholest-24-enoyl-CoA-forming] | 3alpha,7alpha,12alpha-trihydroxy-5beta-cholest-24-enoyl-CoA + H2O → (24R,25R)3alpha,7alpha,12alpha,24-tetrahydroxy-5beta-cholestanoyl-CoA | peroxisome | - | V3C99_011642 and V3C99_013974 | 8902629, 10709654
MAR01646: (24R,25R)-3alpha,7alpha,12alpha,24-tetrahydroxy-5beta-cholestanoyl-CoA:NAD+ oxidoreductase | (24R,25R)3alpha,7alpha,12alpha,24-tetrahydroxy-5beta-cholestanoyl-CoA + NAD+ → 3alpha,7alpha,12alpha-trihydroxy-5beta-24-oxocholestanoyl-CoA + H+ + NADH | peroxisome | - | V3C99_011642 and V3C99_013974 | 11330072, 10709654
MAR01652: 3alpha,7alpha,12alpha-trihydroxy-5beta-cholanoyl-CoA:propanoyl-CoA C-acyltransferase | 3alpha,7alpha,12alpha-trihydroxy-5beta-24-oxocholestanoyl-CoA + CoA → choloyl-CoA + propanoyl-CoA | peroxisome | - | V3C99_013429 or V3C99_015297 | 1121274, 11356164, 6378901
MAR01663: choloyl-CoA hydrolase | choloyl-CoA + H2O → cholate + CoA + H+ | peroxisome | - | V3C99_015552 | 11454857, 10944470, 10817395, 11673457
MAR01659 | ATP [cytosol] + choloyl-CoA [cytosol] + H2O [cytosol] → ADP [cytosol] + choloyl-CoA [peroxisome] + H+ [cytosol] + Pi [cytosol] | several | - | V3C99_002769 or V3C99_004355 or V3C99_006614 or V3C99_006806 or V3C99_010006 or V3C99_015025 | 18619829, 6469982
MAR01660: choloyl-CoA hydrolase | choloyl-CoA + H2O → cholate + CoA + H+ | cytosol | - | V3C99_015552 | 10884298
MAR12145: 3-dehydrocholic acid formation | cholate + H+ + NADPH + O2 → 2 H2O + NADP+ + 3-Dehydrocholic acid; 3oxo-7alpha,12alpha-Dihydroxy-5beta-cholan-24-oic acid | cytosol | - | V3C99_014759 or V3C99_014761 | 15708356, 17263554
MAR12167: UDP-Glucuronosyltransferase (UGT) cytosolic (cholic acid) | cholate + UDP-glucuronate → UDP + Cholic acid-24glucuronide, CA-24G | cytosol | - | V3C99_007540 | 10529008, 8244999, 21995321, 23756265
MAR12173: Cholic acid sulfotransferase | cholate + PAPS → H+ + PAP + Cholic acid 3-sulfate | cytosol | - | V3C99_016452 | 16949895, 19131563, 25210150
MAR01843: 3'-Phosphoadenylylsulfate:taurolithocholate sulfotransferase | PAPS + taurolithocholate ⇌ H+ + PAP + sulfotaurolithocholate | cytosol | - | V3C99_016452 | -
MAR01682 | 5beta-cholestane-3alpha,7alpha-diol + H+ + NADPH + O2 → 5beta-cholestane-3alpha,7alpha,26-triol + H2O + NADP+ | mitochondria | - | V3C99_012602 | 1708392, 2019602, 9660774
MAR01685 | 5beta-cholestane-3alpha,7alpha,26-triol + NADP+ → 3alpha,7alpha-dihydroxy-5beta-cholestan-26-al + H+ + NADPH | mitochondria | - | V3C99_012602 | 1708392, 9660774
MAR01693 | 3alpha,7alpha-dihydroxy-5beta-cholestan-26-al + NADPH + O2 → 3alpha,7alpha-dihydroxy-5beta-cholestanate + H2O + NADP+ | mitochondria | - | V3C99_012602 | 1708392, 9660774
MAR02891 | 3alpha,7alpha-dihydroxy-5beta-cholestan-26-al + H2O + NADP+ ⇌ 3alpha,7alpha-dihydroxy-5beta-cholestanate + 2 H+ + NADPH | mitochondria | - | V3C99_012602 | 9660774
MAR02885 | 5beta-cholestane-3alpha,7alpha,26-triol + NAD+ ⇌ 3alpha,7alpha-dihydroxy-5beta-cholestan-26-al + H+ + NADH | mitochondria | - | V3C99_012602 | 9660774
MAR01567: 5-Beta-Cytochrome P450, Family 27, Subfamily A, Polypeptide 1 | 5beta-cholestane-3alpha,7alpha,26-triol + H+ + NADPH + O2 → 3alpha,7alpha-dihydroxy-5beta-cholestan-26-al + 2 H2O + NADP+ | mitochondria | - | V3C99_012602 | -
MAR01687 | 5beta-cholestane-3alpha,7alpha-diol + H+ + NADPH + O2 → 5beta-cholestane-3alpha,7alpha,27-triol + H2O + NADP+ | mitochondria | - | V3C99_012602 | 11454857
MAR01689 | 5beta-cholestane-3alpha,7alpha,27-triol + NAD+ → 3alpha,7alpha-dihydroxy-5beta-cholestan-27-al + H+ + NADH | mitochondria | - | V3C99_012602 | 9660774
MAR01691 | 3alpha,7alpha-dihydroxy-5beta-cholestan-27-al + H2O + NADP+ → 3alpha,7alpha-dihydroxy-5beta-cholestanate + 2 H+ + NADPH | mitochondria | - | V3C99_012602 | 9660774
MAR01703: 3alpha,7alpha-dihydroxy-5beta-cholestanoyl-CoA 25-epimerase | 25(R)DHCA-CoA ⇌ 25(S)DHCA-CoA | peroxisome | - | V3C99_007607 | 7649182, 11060344, 10655068
MAR01704 | 25(S)DHCA-CoA + FAD → 3alpha,7alpha-dihydroxy-5beta-cholest-24-enoyl-CoA + FADH2 | peroxisome | - | V3C99_009513 or V3C99_009514 | 8943006, 8387517
MAR01706: (24R,25R)-3alpha,7alpha,24-trihydroxy-5beta-cholestanoyl-CoA hydro-lyase [(24E)-3alpha,7alpha-Dihydroxy-5beta-cholest-24-enoyl-CoA-forming] | 3alpha,7alpha-dihydroxy-5beta-cholest-24-enoyl-CoA + H2O → (24R,25R)3alpha,7alpha,24-trihydroxy-5beta-cholestanoyl-CoA | peroxisome | - | V3C99_011642 or V3C99_013974 | 8902629, 19357427
MAR01708: (24R,25R)-3alpha,7alpha,24-trihydroxy-5beta-cholestanoyl-CoA:NAD+ oxidoreductase | (24R,25R)3alpha,7alpha,24-trihydroxy-5beta-cholestanoyl-CoA + NAD+ → 3alpha,7alpha-dihydroxy-24-oxo-5beta-cholestanoyl coa + H+ + NADH | peroxisome | - | V3C99_011642 and V3C99_013974 | 8902629
MAR01710: Propanoyl-CoA:acetyl-CoA C-acyltransferase | 3alpha,7alpha-dihydroxy-24-oxo-5beta-cholestanoyl coa + CoA → chenodeoxycholoyl-CoA + propanoyl-CoA | peroxisome | - | V3C99_013429 or V3C99_015297 | 1703300, 10706581
MAR01716: chenodeoxycholoyl-CoA hydrolase | chenodeoxycholoyl-CoA + H2O → chenodiol + CoA + H+ | peroxisome | - | V3C99_017659 | 11673457, 11454857, 10944470, 10817395
MAR01456: Hydroxysteroid (17-Beta) Dehydrogenase 4 | (24R,25R)3alpha,7alpha,24-trihydroxy-5beta-cholestanoyl-CoA + 2 H+ + 2 NADPH + O2 → 3alpha,7alpha-dihydroxy-5beta-cholest-24-enoyl-CoA + 3 H2O + 2 NADP+ | peroxisome | - | V3C99_011642 | -
MAR01711: Peroxisomal Thiolase 2 | 7 3alpha,7alpha-dihydroxy-5beta-cholest-24-enoyl-CoA + 3 CO2 + 8 CoA + 2 H2O → 8 propanoyl-CoA + 7 Chenodeoxyglycocholoyl Coenzyme A | peroxisome | - | V3C99_013429 | 1703300
MAR01740 | 4-cholesten-7alpha,12alpha,24(S)-triol-3-one + H+ + NADPH → 5beta-cholestan-7alpha,12alpha,24(S)-triol-3-one + NADP+ | cytosol | - | V3C99_000626 | 7508385
MAR01742 | 5beta-cholestan-7alpha,12alpha,24(S)-triol-3-one + H+ + NADPH → 5beta-cholestan-3alpha,7alpha,12alpha,24(S)-tetrol + NADP+ | cytosol | - | V3C99_000626 | 11158055
MAR01741 | 4-cholesten-7alpha,24(S)-diol-3-one + H+ + NADPH → 5beta-cholestan-7alpha,24(S)-diol-3-one + NADP+ | cytosol | - | V3C99_000626 | 7508385
MAR01743 | 5beta-cholestan-7alpha,24(S)-diol-3-one + H+ + NADPH → 5beta-cholestan-3alpha,7alpha,24(S)-triol + NADP+ | cytosol | - | V3C99_000626 | 11158055
MAR01746 | 5beta-cholestan-3alpha,7alpha,12alpha,24(S)-tetrol + H+ + NADPH + O2 → 5beta-cholestan-3alpha,7alpha,12alpha,24(S),27-pentol + H2O + NADP+ | mitochondria | - | V3C99_012602 | 1708392, 2019602, 9660774
MAR01748 | 5beta-cholestan-3alpha,7alpha,12alpha,24(S),27-pentol + H+ + NADPH + O2 → 3alpha,7alpha,12alpha,24(S)-tetrahydroxy-5beta-cholestan-27-al + 2 H2O + NADP+ | mitochondria | - | V3C99_012602 | 1708392, 9660774
MAR01750 | 3alpha,7alpha,12alpha,24(S)-tetrahydroxy-5beta-cholestan-27-al + NADPH + O2 → H2O + NADP+ + tetraHCA | mitochondria | - | V3C99_012602 | 1708392, 9660774
MAR01747 | 5beta-cholestan-3alpha,7alpha,24(S)-triol + H+ + NADPH + O2 → 5beta-cholestan-3alpha,7alpha,24(S),27-tetrol + H2O + NADP+ | mitochondria | - | V3C99_012602 | 1708392, 2019602, 9660774
MAR01749 | 5beta-cholestan-3alpha,7alpha,24(S),27-tetrol + H+ + NADPH + O2 → 3alpha,7alpha,24(S)-trihydroxy-5beta-cholestan-27-al + 2 H2O + NADP+ | mitochondria | - | V3C99_012602 | 1708392, 9660774
MAR01751 | 3alpha,7alpha,24(S)-trihydroxy-5beta-cholestan-27-al + NADPH + O2 → 3,7,24THCA + H2O + NADP+ | mitochondria | - | V3C99_012602 | 1708392, 9660774
MAR01760 | 25(R)TetraHCA-CoA → (24R,25R)3alpha,7alpha,12alpha,24-tetrahydroxy-5beta-cholestanoyl-CoA | peroxisome | - | V3C99_007607 | 7649182, 11060344, 10655068
MAR01761 | 3,7,24THCA-CoA → (24R,25R)3alpha,7alpha,24-trihydroxy-5beta-cholestanoyl-CoA | peroxisome | - | V3C99_007607 | 7649182, 11060344, 10655068
MAR01762: cholesterol,NADPH:oxygen oxidoreductase (5alpha,6alpha-epoxidizing) | cholesterol + H+ + NADPH + O2 → 27-hydroxycholesterol + H2O + NADP+ | mitochondria | - | V3C99_012602 | 1708392
MAR01768 | 4-cholesten-7alpha,12alpha,27-triol-3-one + H+ + NADPH → 5beta-cholestan-7alpha,12alpha,27-triol-3-one + NADP+ | cytosol | - | V3C99_000626 | 7508385
MAR01770 | 5beta-cholestan-7alpha,12alpha,27-triol-3-one + H+ + NADPH → 5beta-cholestane-3alpha,7alpha,12alpha,26-tetrol + NADP+ | cytosol | - | V3C99_000626 | 11158055
MAR01769 | 4-cholesten-7alpha,27-diol-3-one + H+ + NADPH → 5beta-cholestan-7alpha,27-diol-3-one + NADP+ | cytosol | - | V3C99_000626 | 7508385
MAR01771 | 5beta-cholestan-7alpha,27-diol-3-one + H+ + NADPH → 5beta-cholestane-3alpha,7alpha,26-triol + NADP+ | cytosol | - | V3C99_000626 | 11158055
MAR01684 | 3alpha,7alpha-dihydroxy-5beta-cholestan-26-al + H+ + NADH ⇌ 5beta-cholestane-3alpha,7alpha,26-triol + NAD+ | cytosol | - | V3C99_015227 or V3C99_016776 | 5487878, 6338006, 6379302
MAR01787 | 26-hydroxycholesterol + NAD+ → 7alpha-hydroxycholest-4-en-3-one + H+ + NADH | endoplasmic reticulum | - | - | -
MAR01790 | 26-hydroxycholesterol + NADP+ ⇌ 3beta-hydroxy-5-cholestenal + H+ + NADPH | mitochondria | - | V3C99_012602 | 9660774
MAR01792 | 3beta-hydroxy-5-cholestenal + H2O + NADP+ ⇌ 3beta-hydroxy-5-cholestene-27-oate + 2 H+ + NADPH | mitochondria | - | V3C99_012602 | 9660774
MAR01794 | 3beta-hydroxy-5-cholestene-27-oate + H+ + NADPH + O2 → 3beta,7alpha-dihydroxy-5-cholestenoate + H2O + NADP+ | mitochondria | - | V3C99_012602 | 9660774
MAR01796 | 3beta,7alpha-dihydroxy-5-cholestenoate + NADP+ → 7alpha-hydroxy-3-oxo-4-cholestenoic acid + H+ + NADPH | mitochondria | - | V3C99_012602 | 9660774
MAR01797: cholest-5-ene-3beta,26-diol,[NADPH---hemoprotein reductase]:oxygen oxidoreductase (7alpha-hydroxylating) | 26-hydroxycholesterol + H+ + NADPH + O2 → cholest-5-ene-3beta,7alpha,27-triol + H2O + NADP+ | cytosol | - | V3C99_012602 or V3C99_015041 or V3C99_015153 | 11181760, 11067870, 11454857
MAR03216 | cholest-5-ene-3beta,7alpha,27-triol + H+ + 2 NADPH + 2 O2 → 3 H2O + 2 NADP+ + 3beta,7alpha-dihydroxy-5-cholestenoate | cytosol | - | - | 9660774
MAR02938 | NADP+ + 3beta,7alpha-dihydroxy-5-cholestenoate ⇌ H+ + NADPH + 7alpha-hydroxy-3-oxo-4-cholestenoic acid | cytosol | - | - | 9660774
MAR01798: cholest-5-ene-3beta,26-diol,[NADPH---hemoprotein reductase]:oxygen oxidoreductase (7alpha-hydroxylating) | 26-hydroxycholesterol + H+ + NADPH + O2 → cholest-5-ene-3beta,7alpha,27-triol + H2O + NADP+ | mitochondria | - | V3C99_012602 or V3C99_015041 or V3C99_015153 | 11181760, 11067870, 11454857
MAR01800: cholest-5-ene-3beta,26-diol,[NADPH---hemoprotein reductase]:oxygen oxidoreductase (7alpha-hydroxylating) | cholest-5-ene-3beta,7alpha,27-triol + H+ + 2 NADPH + 2 O2 → 3beta,7alpha-dihydroxy-5-cholestenoate + 3 H2O + 2 NADP+ | mitochondria | - | V3C99_012602 | 9660774
MAR01810 | 5beta-cholestan-3alpha,7alpha,12alpha-triol + H+ + NADPH + O2 → 5beta-cholestane-3alpha,7alpha,12alpha,25-tetrol + H2O + NADP+ | endoplasmic reticulum | - | V3C99_014759 or V3C99_014761 | 11454857, 9931427, 10706592
MAR01811 | 5beta-cholestane-3alpha,7alpha,12alpha,25-tetrol + H+ + NADPH + O2 → 5beta-cholestane-3alpha,7alpha,12alpha,24s,25-pentol + H2O + NADP+ | endoplasmic reticulum | - | V3C99_012602 | 11454857
MAR01813 | 3alpha,7alpha,12alpha,25-tetrahydroxy-5beta-cholestane-24-one + H+ + NADPH ⇌ 5beta-cholestane-3alpha,7alpha,12alpha,24s,25-pentol + NADP+ | endoplasmic reticulum | - | V3C99_000626 or V3C99_004111 or V3C99_007878 or V3C99_010602 or V3C99_011043 or V3C99_011047 or V3C99_011048 or V3C99_013074 or V3C99_013773 or V3C99_013775 or V3C99_015227 or V3C99_015840 or V3C99_016856 or V3C99_017814 or V3C99_019223 | 9931427, 10706592
MAR01815 | 5beta-cholestane-3alpha,7alpha,12alpha,25-tetrol + H+ + NADPH + O2 → 5beta-cholestane-3alpha,7alpha,12alpha,23,25-pentol + H2O + NADP+ | endoplasmic reticulum | - | V3C99_014759 or V3C99_014761 | 10706592, 11454857, 9931427
MAR01817 | 5beta-cholestane-3alpha,7alpha,12alpha,25-tetrol + H+ + NADPH + O2 → 5beta-cholestane-3alpha,7alpha,12alpha,24r,25-pentol + H2O + NADP+ | endoplasmic reticulum | - | V3C99_014759 or V3C99_014761 | 11454857, 9931427, 10706592
MAR01819 | 5beta-cholestane-3alpha,7alpha,12alpha,25-tetrol + H+ + NADPH + O2 → 5beta-cholestane-3alpha,7alpha,12alpha,25,27-pentol + H2O + NADP+ | endoplasmic reticulum | - | V3C99_014759 or V3C99_014761 | 11454857, 9931427, 10706592
MAR01834: Glycodeoxycholate amidohydrolase | 3alpha,12alpha-dihydroxy-5beta-cholanate + glycine + H+ ⇌ glycodeoxycholate + H2O | cytosol | - | - | -
MAR12242: Glycodeoxycholic acid sulfotransferase | glycodeoxycholate + PAPS → H+ + PAP + Glycodeoxycholic acid 3-sulfate | cytosol | - | V3C99_016452 | 16949895, 19131563, 25210150
MAR01838: lithocholate,[reduced NADPH---hemoprotein reductase]:oxygen oxidoreductase (6alpha-hydroxylating) | 2 H+ + lithocholate + NADPH + O2 → H2O + hyodeoxycholate + NADP+ | cytosol | - | V3C99_014759 or V3C99_014761 | -
MAR12254: UDP-Glucuronosyltransferase (UGT) cytosolic (hyodeoxycholic acid) | hyodeoxycholate + UDP-glucuronate → H+ + UDP + Hyodeoxycholic acid-24glucuronide, HDCA-24G | cytosol | - | V3C99_007540 | 10529008, 8244999, 21995321, 23756265
MAR12258: UDP-Glucuronosyltransferase (UGT) cytosolic (hyodeoxycholic acid) | hyodeoxycholate + UDP-glucuronate → H+ + UDP + Hyodeoxycholic acid-6glucuronide, HDCA-6G | cytosol | - | V3C99_007540 | 10529008, 8244999, 23756265
MAR10121 | ATP + CoA + hyodeoxycholate → AMP + H+ + PPi + hyodeoxycholoyl-CoA | cytosol | - | - | -
MAR10122 | H2O + hyodeoxycholoyl-CoA → CoA + hyodeoxycholate | cytosol | - | - | -
MAR10123 | taurine + hyodeoxycholoyl-CoA → CoA + H+ + tauro-hyodeoxycholic acid | cytosol | - | - | -
MAR10124 | glycine + hyodeoxycholoyl-CoA → CoA + H+ + glycohyodeoxycholic acid | cytosol | - | - | -
MAR01846 | glycolithocholate + PAPS → H+ + PAP + sulfoglycolithocholate | cytosol | - | V3C99_016452 | -
MAR03908: L-Cysteine:oxygen oxidoreductase | cysteine + O2 → 3-sulfinoalanine + 2 H+ | cytosol | - | V3C99_012636 | 7524679
MAR03910: 3-sulfino-L-alanine carboxy-lyase | 3-sulfinoalanine + 2 H+ → CO2 + hypotaurine | cytosol | - | V3C99_002357 | 1516767, 6128735, 6956856
MAR08759 | 2 hypotaurine + O2 → 2 taurine | cytosol | - | - | - Closed in the default model.
MAR03911: hypotaurine:NAD+ oxidoreductase | H+ + NADH + taurine → H2O + hypotaurine + NAD+ | cytosol | - | - | 13979247, 16680556, 7295801 Closed in the default model.
MAR10093 | taurine + alpha-muricholoyl-CoA → CoA + H+ + tauro-alpha-muricholic acid | cytosol | - | - | 12810727, 6884990
MAR10096 | taurine + beta-muricholoyl-CoA → CoA + H+ + tauro-beta-muricholic acid | cytosol | - | - | 12810727, 6884990
MAR10099 | taurine + omega-muricholoyl-CoA → CoA + H+ + tauro-omega-muricholic acid | cytosol | - | - | 12810727, 6884990
MAR10107 | taurine + hyocholoyl-CoA → CoA + H+ + taurohyocholic acid | cytosol | - | - | 12810727, 6884990
MAR10113 | taurine + dehydrocholoyl-CoA → CoA + H+ + taurodehydrocholic acid | cytosol | - | - | 12810727, 6884990
MAR10130 | taurine + ursodeoxycholoyl-CoA → CoA + tauroursodeoxycholate | cytosol | - | - | -
MAR10451: Transport of Bile Acid, Tauroursodeoxycholate, Active Transport | ATP [cytosol] + H2O [cytosol] + tauroursodeoxycholate [cytosol] → ADP [cytosol] + H+ [cytosol] + Pi [cytosol] + tauroursodeoxycholate [extracellular] | several | - | V3C99_010198 or V3C99_017265 or V3C99_019165 | 19498215
MAR12299: Tauroursodeoxycholic acid sulfotransferase | PAPS + tauroursodeoxycholate → H+ + PAP + Tauroursodeoxycholic acid 3-sulfate | cytosol | - | V3C99_016452 | 16949895, 19131563, 25210150
MAR08063 | 2 3-sulfinoalanine + 2 H+ + O2 → 2 L-cysteate | cytosol | - | - | -
MAR08065: 3-sulfo-L-alanine carboxy-lyase (taurine-forming) | H+ + L-cysteate → CO2 + taurine | cytosol | - | V3C99_002357 | -
MAR04679: Cysteamine:oxygen oxidoreductase | cysteamine + O2 → H+ + hypotaurine | cytosol | - | V3C99_016260 | 17153586, 17581819, 3657558
MAR08064 | 2 3-sulfinoalanine + 2 H+ + O2 → 2 L-cysteate | mitochondria | - | - | -
MAR00069: Alpha-Methylacyl Coenzyme A Racemase (Reductase) | 25(R)DHCA-CoA + 0.5 O2 → 3alpha,7alpha-dihydroxy-5beta-cholest-24-enoyl-CoA + H2O | peroxisome | - | V3C99_007607 | -
MAR00070: Alpha-Methylacyl Coenzyme A Racemase (Reductase) | 25(R)DHCA-CoA + 0.5 O2 → H2O + 3alpha,7alpha-dihydroxy-5beta-cholest-24-enoyl-CoA | endoplasmic reticulum | - | V3C99_007607 | -
MAR00071: Alpha-Methylacyl Coenzyme A Racemase | 25(R)THCA-CoA → 25(S)THCA-CoA | endoplasmic reticulum | - | V3C99_007607 | -
MAR02860: Steroid Delta-Isomerase | NAD+ + 7alpha-hydroxycholesterol ⇌ 7alpha-hydroxycholest-4-en-3-one + H+ + NADH | cytosol | - | - | 10599696, 11067870, 11454857, 1401999
MAR01673: 7alpha-Hydroxy-5beta-cholestan-3-one:NADP+ delta4-oxidoreductase | 7alpha-hydroxycholest-4-en-3-one + H+ + NADPH → 7alpha-hydroxy-5beta-cholestan-3-one + NADP+ | cytosol | - | V3C99_000626 | 7508385
MAR01676: 3alpha,7alpha-Dihydroxy-5beta-cholestane:NADP+ oxidoreductase (B-specific) | 7alpha-hydroxy-5beta-cholestan-3-one + H+ + NADPH → 5beta-cholestane-3alpha,7alpha-diol + NADP+ | cytosol | - | V3C99_000626 | 1554355, 1591235, 3459552
MAR01681 | 5beta-cholestane-3alpha,7alpha-diol + H+ + NADPH + O2 → 5beta-cholestane-3alpha,7alpha,26-triol + H2O + NADP+ | cytosol | - | V3C99_012602 | 1708392, 2019602, 9660774
MAR02935 | 5beta-cholestane-3alpha,7alpha-diol + H+ + NADPH + O2 → H2O + NADP+ + 5beta-cholestane-3alpha,7alpha,27-triol | cytosol | - | - | 11454857
MAR02883 | NAD+ + 5beta-cholestane-3alpha,7alpha,27-triol ⇌ 3alpha,7alpha-dihydroxy-5beta-cholestan-26-al + H+ + NADH | cytosol | - | - | 9660774
MAR01692: 3alpha,7alpha-Dihydroxy-5beta-cholestan-26-al:NAD+ oxidoreductase | 3alpha,7alpha-dihydroxy-5beta-cholestan-26-al + H2O + NAD+ ⇌ 3alpha,7alpha-dihydroxy-5beta-cholestanate + 2 H+ + NADH | cytosol | - | V3C99_000187 or V3C99_001712 or V3C99_013685 or V3C99_013686 or V3C99_016653 | 11182138, 8155713, 9538213
MAR02889 | 3alpha,7alpha-dihydroxy-5beta-cholestan-26-al + H2O + NADP+ ⇌ 3alpha,7alpha-dihydroxy-5beta-cholestanate + 2 H+ + NADPH | cytosol | - | - | 9660774
MAR01678: 3alpha,7alpha-Dihydroxy-5beta-cholestane:NAD+ oxidoreductase (B-specific) | 7alpha-hydroxy-5beta-cholestan-3-one + H+ + NADH → 5beta-cholestane-3alpha,7alpha-diol + NAD+ | cytosol | - | V3C99_000626 | 1554355, 1591235, 3459552
MAR02895: 3Alpha-Hydroxysteroid 3-Dehydrogenase (Si-Specific) | 5beta-cholestane-3alpha,7alpha-diol + 2 NADP+ ⇌ 2 H+ + 2 NADPH + 7alpha-hydroxycholest-4-en-3-one | mitochondria | - | - | 11454857
MAR03259 | 26-hydroxycholesterol + NAD+ ⇌ H+ + NADH + 7alpha-hydroxycholest-4-en-3-one | mitochondria | - | - | -
MAR02936 | 26-hydroxycholesterol + NADP+ ⇌ H+ + NADPH + 3beta-hydroxy-5-cholestenal | cytosol | - | - | 9660774
MAR02939 | H2O + NADP+ + 3beta-hydroxy-5-cholestenal ⇌ 2 H+ + NADPH + 3beta-hydroxy-5-cholestene-27-oate | cytosol | - | - | 9660774
MAR02937 | H+ + NADPH + O2 + 3beta-hydroxy-5-cholestene-27-oate → H2O + NADP+ + 3beta,7alpha-dihydroxy-5-cholestenoate | cytosol | - | - | 9660774
MAR02941: Propionyl Coenzyme A C2-Trimethyltridecanoyltransferase | 25(R)DHCA-CoA + CoA + O2 → chenodeoxycholoyl-CoA + H2O + propanoyl-CoA | cytosol | - | - | 10706581
MAR01718: chenodeoxycholoyl-CoA hydrolase | chenodeoxycholoyl-CoA + H2O → chenodiol + CoA + H+ | cytosol | - | V3C99_017659 | 11673457, 11454857, 10944470, 10817395
MAR01729 | chenodiol + PAPS → H+ + PAP + sulfochenodeoxycholate | cytosol | - | V3C99_016452 | 19131563, 16949895
MAR01730 | H2O + sulfochenodeoxycholate → chenodiol + H+ + sulfate | cytosol | - | V3C99_011419 or V3C99_014604 or V3C99_014609 | 1606923, 10049998
MAR10448: Formation of 7-Ketolithocholate | chenodiol + H+ + NADPH + O2 → 2 H2O + NADP+ + 7-Ketolithocholate | cytosol | - | - | 11344576, 6631218
MAR10449: Formation of Ursodeoxycholate | H+ + NADPH + 7-Ketolithocholate → NADP+ + ursodeoxycholate | cytosol | - | - | 11344576, 6631218
MAR10450: Formation of Ursodeoxycholyl Coa | ATP + CoA + ursodeoxycholate → AMP + PPi + Ursodeoxycholyl Coenzyme A | cytosol | - | - | 11344576, 6631218
MAR12305: Ursodeoxycholic acid sulfotransferase | PAPS + ursodeoxycholate → H+ + PAP + Ursodeoxycholic acid 3-sulfate | cytosol | - | V3C99_016452 | 16949895, 19131563, 25210150
MAR10128 | ATP + CoA + ursodeoxycholate → AMP + PPi + ursodeoxycholoyl-CoA | cytosol | - | - | -
MAR10129 | H2O + ursodeoxycholoyl-CoA → CoA + H+ + ursodeoxycholate | cytosol | - | - | -
MAR10131 | glycine + ursodeoxycholoyl-CoA → CoA + glycoursodeoxycholate | cytosol | - | - | -
MAR10452: Transport of Bile Acid, Glycoursodeoxycholate, Active Transport | ATP [cytosol] + glycoursodeoxycholate [cytosol] + H2O [cytosol] → ADP [cytosol] + glycoursodeoxycholate [extracellular] + H+ [cytosol] + Pi [cytosol] | several | - | V3C99_010198 or V3C99_017265 or V3C99_019165 | 19498215
MAR12245: Glycoursodeoxycholic acid sulfotransferase | glycoursodeoxycholate + PAPS → H+ + PAP + Glycoursodeoxycholic acid 3-sulfate | cytosol | - | V3C99_016452 | 16949895, 19131563, 25210150
MAR12146: 3-dehydro-chenodehydroxycholic acid formation | chenodiol + H+ + NADPH + O2 → 2 H2O + NADP+ + 3-Dehydrochenodeoxychollyc acid; 7oxo-3alpha-hydroxy-5beta-cholan-24-oic acid | cytosol | - | V3C99_014759 or V3C99_014761 | 15708356, 17263554
MAR12174: UDP-Glucuronosyltransferase (UGT) cytosolic (chenodeoxycholic acid) | chenodiol + UDP-glucuronate → UDP + Chenodeoxycholic acid-24glucuronide, CDCA-24G | cytosol | - | V3C99_007540 | 17058234, 23756265, 25210150
MAR12178: UDP-Glucuronosyltransferase (UGT) cytosolic (chenodeoxycholic acid) | chenodiol + UDP-glucuronate → UDP + Chenodeoxycholic acid-3glucuronide, CDCA-3G | cytosol | - | V3C99_007540 | 17058234, 23756265, 25210150, 16749861, 10529008
MAR12183: Chenodeoxycholic acid 6alpha-hydroxylase | chenodiol + H+ + NADPH + O2 → H2O + NADP+ + Hyocholic acid; gamma-Muricholate | cytosol | - | V3C99_014759 or V3C99_014761 | 10216279, 17263554
MAR12246: UDP-Glucuronosyltransferase (UGT) cytosolic (hyocholic acid) | UDP-glucuronate + Hyocholic acid; gamma-Muricholate → UDP + Hyocholic acid-24glucuronide, HCA-24G | cytosol | - | V3C99_007540 | 10529008, 8244999, 21995321, 23756265
MAR12250: UDP-Glucuronosyltransferase (UGT) cytosolic (hyocholic acid) | UDP-glucuronate + Hyocholic acid; gamma-Muricholate → UDP + Hyocholic acid-6glucuronide, HCA-6G | cytosol | - | V3C99_007540 | 10529008, 8244999, 23756265
MAR02950: Propionyl Coenzyme A C2-Trimethyltridecanoyltransferase | CoA + O2 + 25(R)DHCA-CoA ⇌ H2O + propanoyl-CoA + chenodeoxycholoyl-CoA | mitochondria | - | V3C99_013429 | 10706581
MAR03799 | H2O + propanoyl-CoA → CoA + H+ + propanoate | mitochondria | - | V3C99_017659 | 11013297
MAR02953: Propionyl Coenzyme A C2-Trimethyltridecanoyltransferase | 25(R)DHCA-CoA + CoA + O2 → chenodeoxycholoyl-CoA + H2O + propanoyl-CoA | peroxisome | - | V3C99_013429 | 10706581
MAR03217 | NADP+ + 5beta-cholestane-3alpha,7alpha,12alpha,24s,25-pentol ⇌ H+ + NADPH + 3alpha,7alpha,12alpha,25-tetrahydroxy-5beta-cholestane-24-one | cytosol | - | - | 10706592, 9931427
MAR03821: Aldehyde Dehydrogenase (NAD+) | 3alpha,7alpha,12alpha-trihydroxy-5beta-cholestanate + 2 H+ + NADH ⇌ H2O + NAD+ + 3alpha,7alpha,12alpha-trihydroxy-5beta-cholestan-27-al | endoplasmic reticulum | - | V3C99_016653 | 1591235
MAR12154: 3-dehydro-deoxycholic acid formation | 3alpha,12alpha-dihydroxy-5beta-cholanate + H+ + NADPH + O2 → 2 H2O + NADP+ + 3-dehydro-Deoxycholate | cytosol | - | V3C99_014759 or V3C99_014761 | 15708356, 17263554
MAR12158: 3-dehydro-lithocholic acid formation | H+ + lithocholate + NADPH + O2 → 2 H2O + NADP+ + 3-dehydro-Lithocholate | cytosol | - | V3C99_014759 or V3C99_014761 | 15708356, 17263554
MAR12168: UDP-Glucuronosyltransferase (UGT) (cholic acid) | cholate + UDP-glucuronate → UDP + Cholic acid-24glucuronide, CA-24G | endoplasmic reticulum | - | V3C99_007540 | 10529008, 8244999, 21995321, 23756265
MAR12175: UDP-Glucuronosyltransferase (UGT) (chenodeoxycholic acid) | chenodiol + UDP-glucuronate → UDP + Chenodeoxycholic acid-24glucuronide, CDCA-24G | endoplasmic reticulum | - | V3C99_007540 | 17058234, 23756265, 25210150
MAR12179: UDP-Glucuronosyltransferase (UGT) ER (chenodeoxycholic acid) | chenodiol + UDP-glucuronate → UDP + Chenodeoxycholic acid-3glucuronide, CDCA-3G | endoplasmic reticulum | - | V3C99_007540 | 17058234, 23756265, 25210150, 16749861, 10529008
MAR12187: UDP-Glucuronosyltransferase (UGT) cytosolic (deoxycholic acid) | 3alpha,12alpha-dihydroxy-5beta-cholanate + UDP-glucuronate → UDP + Deoxycholic acid-24glucuronide, CDA-24G | cytosol | - | V3C99_007540 | 23756265, 21995321
MAR12188: UDP-Glucuronosyltransferase (UGT) ER (deoxycholic acid) | 3alpha,12alpha-dihydroxy-5beta-cholanate + UDP-glucuronate → UDP + Deoxycholic acid-24glucuronide, CDA-24G | endoplasmic reticulum | - | V3C99_007540 | 23756265, 21995321
MAR12191: UDP-Glucuronosyltransferase (UGT) cytosolic (deoxycholic acid) | 3alpha,12alpha-dihydroxy-5beta-cholanate + UDP-glucuronate → UDP + Deoxycholic acid-3glucuronide, CDA-3G | cytosol | - | V3C99_007540 | 23756265, 21995321
MAR12192: UDP-Glucuronosyltransferase (UGT) ER (deoxycholic acid) | 3alpha,12alpha-dihydroxy-5beta-cholanate + UDP-glucuronate → UDP + Deoxycholic acid-3glucuronide, CDA-3G | endoplasmic reticulum | - | V3C99_007540 | 23756265, 21995321
MAR12197: Deoxycholic acid sulfotransferase | 3alpha,12alpha-dihydroxy-5beta-cholanate + PAPS → H+ + PAP + Deoxycholic acid 3-sulfate | cytosol | - | V3C99_016452 | 16949895, 19131563, 25210150
MAR12236: Glycocholic acid sulfotransferase | glycocholate + PAPS → H+ + PAP + Glycocholic acid 3-sulfate | cytosol | - | V3C99_016452 | 16949895, 19131563, 25210150
MAR12239: Glycochenodeoxycholic acid sulfotransferase | glycochenodeoxycholate + PAPS → H+ + PAP + Glycochenodeoxycholic acid 3-sulfate | cytosol | - | V3C99_016452 | 16949895, 19131563, 25210150
MAR12247: UDP-Glucuronosyltransferase (UGT) (hyocholic acid) | UDP-glucuronate + Hyocholic acid; gamma-Muricholate → UDP + Hyocholic acid-24glucuronide, HCA-24G | endoplasmic reticulum | - | V3C99_007540 | 10529008, 8244999, 21995321, 23756265
MAR12251: UDP-Glucuronosyltransferase (UGT) ER (hyocholic acid) | UDP-glucuronate + Hyocholic acid; gamma-Muricholate → UDP + Hyocholic acid-6glucuronide, HCA-6G | endoplasmic reticulum | - | V3C99_007540 | 10529008, 8244999, 23756265
MAR12255: UDP-Glucuronosyltransferase (UGT) (hyodeoxycholic acid) | UDP-glucuronate + hyodeoxycholate → H+ + UDP + Hyodeoxycholic acid-24glucuronide, HDCA-24G | endoplasmic reticulum | - | V3C99_007540 | 10529008, 8244999, 21995321, 23756265
MAR12259: UDP-Glucuronosyltransferase (UGT) ER (hyodeoxycholic acid) | UDP-glucuronate + hyodeoxycholate → H+ + UDP + Hyodeoxycholic acid-6glucuronide, HDCA-6G | endoplasmic reticulum | - | V3C99_007540 | 10529008, 8244999, 23756265
MAR12272: UDP-Glucuronosyltransferase (UGT) cytosolic (lithocholic acid) | lithocholate + UDP-glucuronate → UDP + Lithocholic acid-24glucuronide, CDCA-24G | cytosol | - | V3C99_007540 | 17058234, 23756265, 25210150
MAR12273: UDP-Glucuronosyltransferase (UGT) ER (lithocholic acid) | lithocholate + UDP-glucuronate → UDP + Lithocholic acid-24glucuronide, CDCA-24G | endoplasmic reticulum | - | V3C99_007540 | 17058234, 23756265, 25210150
MAR12276: UDP-Glucuronosyltransferase (UGT) cytosolic (lithocholic acid) | lithocholate + UDP-glucuronate → UDP + Lithocholic acid-3glucuronide, CDCA-3G | cytosol | - | V3C99_007540 | 17058234, 23756265, 25210150, 16749861, 10529008, 21995321
MAR12277: UDP-Glucuronosyltransferase (UGT) ER (lithocholic acid) | lithocholate + UDP-glucuronate → UDP + Lithocholic acid-3glucuronide, CDCA-3G | endoplasmic reticulum | - | V3C99_007540 | 17058234, 23756265, 25210150, 16749861, 10529008, 21995321
MAR12282: Lithocholic acid sulfotransferase | lithocholate + PAPS → H+ + PAP + Lithocholic acid 3-sulfate | cytosol | - | V3C99_016452 | 16949895, 19131563, 25210150
MAR12286: Taurocholic acid sulfotransferase | PAPS + taurocholate → H+ + PAP + Taurocholic acid 3-sulfate | cytosol | - | V3C99_016452 | 16949895, 19131563, 25210150
MAR12289: Taurochenodeoxycholic acid 6alpha-hydroxylase | NADPH + O2 + taurochenodeoxycholate → H2O + NADP+ + Taurohyocholic acid; N-(3alpha,6alpha,7alpha-Trihydroxy-5beta-cholan-24-oyl)taurine | cytosol | - | V3C99_014759 or V3C99_014761 | 10216279, 17263554
MAR12290: Taurochenodeoxycholic acid sulfotransferase | PAPS + taurochenodeoxycholate → H+ + PAP + Taurochenodeoxycholic acid 3-sulfate | cytosol | - | V3C99_016452 | 16949895, 19131563, 25210150
MAR12293: Taurodeoxycholic acid sulfotransferase | PAPS + taurodeoxycholate → H+ + PAP + Taurodeoxycholic acid 3-sulfate | cytosol | - | V3C99_016452 | 16949895, 19131563, 25210150
MAR10069 | deoxycholoyl-CoA + glycine → CoA + glycodeoxycholate | cytosol | - | - | -
MAR10080 | ATP + CoA + alpha-muricholic acid → AMP + PPi + alpha-muricholoyl-CoA | cytosol | - | - | 17404808, 19498215
MAR10092 | H2O + alpha-muricholoyl-CoA → CoA + H+ + alpha-muricholic acid | cytosol | - | - | 12810727, 6884990
MAR10094 | ATP + CoA + beta-muricholic acid → AMP + PPi + beta-muricholoyl-CoA | cytosol | - | - | 12810727, 6884990
MAR10095 | H2O + beta-muricholoyl-CoA → CoA + H+ + beta-muricholic acid | cytosol | - | - | 12810727, 6884990
MAR10097 | ATP + CoA + omega-muricholic acid → AMP + PPi + omega-muricholoyl-CoA | cytosol | - | - | 12810727, 6884990
MAR10098 | H2O + omega-muricholoyl-CoA → CoA + H+ + omega-muricholic acid | cytosol | - | - | 12810727, 6884990
MAR10105 | ATP + CoA + hyocholic acid → AMP + PPi + hyocholoyl-CoA | cytosol | - | - | 12810727, 6884990
MAR10106 | H2O + hyocholoyl-CoA → CoA + H+ + hyocholic acid | cytosol | - | - | 12810727, 6884990
MAR10108 | glycine + hyocholoyl-CoA → CoA + H+ + glycohyocholic acid | cytosol | - | - | 12810727, 6884990
MAR10111 | ATP + CoA + dehydrocholic acid → AMP + PPi + dehydrocholoyl-CoA | cytosol | - | - | 12810727, 6884990
MAR10112 | H2O + dehydrocholoyl-CoA → CoA + H+ + dehydrocholic acid | cytosol | - | - | 12810727, 6884990
MAR10114 | glycine + dehydrocholoyl-CoA → CoA + H+ + glycodehydrocholic acid | cytosol | - | - | 12810727, 6884990